# Ribosome - Nostoc flagelliforme
KEGG pathway nfl03010
Organism: Nostoc flagelliforme (Prokaryotes > Bacteria > Cyanobacteriota > Nostoc)
Derived from the reference map by orthology, which does not show that the pathway is active here.
Class: Genetic Information Processing > Translation

[Genes]
* COO91_02374: RP-S1, small subunit ribosomal protein S1 [K02945]
* COO91_03854: RP-S1, small subunit ribosomal protein S1 [K02945]
* COO91_03616: RP-S2, small subunit ribosomal protein S2 [K02967]
* COO91_06596: RP-S3, small subunit ribosomal protein S3 [K02982]
* COO91_03196: RP-S4, small subunit ribosomal protein S4 [K02986]
* COO91_06606: RP-S5, small subunit ribosomal protein S5 [K02988]
* COO91_03635: RP-S6, small subunit ribosomal protein S6 [K02990]
* COO91_04525: RP-S7, small subunit ribosomal protein S7 [K02992]
* COO91_06603: RP-S8, small subunit ribosomal protein S8 [K02994]
* COO91_06619: RP-S9, small subunit ribosomal protein S9 [K02996]
* COO91_04522: RP-S10, small subunit ribosomal protein S10 [K02946]
* COO91_06613: RP-S11, small subunit ribosomal protein S11 [K02948]
* COO91_04527: RP-S12, small subunit ribosomal protein S12 [K02950]
* COO91_06612: RP-S13, small subunit ribosomal protein S13 [K02952]
* COO91_04331: RP-S14, small subunit ribosomal protein S14 [K02954]
* COO91_05387: RP-S15, small subunit ribosomal protein S15 [K02956]
* COO91_04861: RP-S16, small subunit ribosomal protein S16 [K02959]
* COO91_06599: RP-S17, small subunit ribosomal protein S17 [K02961]
* COO91_03558: RP-S18, small subunit ribosomal protein S18 [K02963]
* COO91_06594: RP-S19, small subunit ribosomal protein S19 [K02965]
* COO91_03990: RP-S20, small subunit ribosomal protein S20 [K02968]
* COO91_02074: RP-S21, small subunit ribosomal protein S21 [K02970]
* COO91_03867: RP-S21, small subunit ribosomal protein S21 [K02970]
* COO91_06515: RP-S21, small subunit ribosomal protein S21 [K02970]
* COO91_07648: RP-S21, small subunit ribosomal protein S21 [K02970]
* COO91_02794: RP-L1, large subunit ribosomal protein L1 [K02863]
* COO91_06593: RP-L2, large subunit ribosomal protein L2 [K02886]
* COO91_06589: RP-L3, large subunit ribosomal protein L3 [K02906]
* COO91_06590: RP-L4, large subunit ribosomal protein L4 [K02926]
* COO91_06602: RP-L5, large subunit ribosomal protein L5 [K02931]
* COO91_06604: RP-L6, large subunit ribosomal protein L6 [K02933]
* COO91_02796: RP-L7, large subunit ribosomal protein L7/L12 [K02935]
* COO91_06358: RP-L9, large subunit ribosomal protein L9 [K02939]
* COO91_02795: RP-L10, large subunit ribosomal protein L10 [K02864]
* COO91_02793: RP-L11, large subunit ribosomal protein L11 [K02867]
* COO91_06618: RP-L13, large subunit ribosomal protein L13 [K02871]
* COO91_06600: RP-L14, large subunit ribosomal protein L14 [K02874]
* COO91_06607: RP-L15, large subunit ribosomal protein L15 [K02876]
* COO91_06597: RP-L16, large subunit ribosomal protein L16 [K02878]
* COO91_06616: RP-L17, large subunit ribosomal protein L17 [K02879]
* COO91_06605: RP-L18, large subunit ribosomal protein L18 [K02881]
* COO91_02790: RP-L19, large subunit ribosomal protein L19 [K02884]
* COO91_03562: RP-L20, large subunit ribosomal protein L20 [K02887]
* COO91_07367: RP-L21, large subunit ribosomal protein L21 [K02888]
* COO91_06595: RP-L22, large subunit ribosomal protein L22 [K02890]
* COO91_06591: RP-L23, large subunit ribosomal protein L23 [K02892]
* COO91_06601: RP-L24, large subunit ribosomal protein L24 [K02895]
* COO91_00451: RP-L25, large subunit ribosomal protein L25 [K02897]
* COO91_07368: RP-L27, large subunit ribosomal protein L27 [K02899]
* COO91_04879: RP-L28, large subunit ribosomal protein L28 [K02902]
* COO91_06598: RP-L29, large subunit ribosomal protein L29 [K02904]
* COO91_06620: RP-L31, large subunit ribosomal protein L31 [K02909]
* COO91_02353: RP-L32, large subunit ribosomal protein L32 [K02911]
* COO91_06611: RP-L36, large subunit ribosomal protein L36 [K02919]
* COO91_r01: 16S ribosomal RNA [K01977]
* COO91_r04: 16S ribosomal RNA [K01977]
* COO91_r08: 16S ribosomal RNA [K01977]
* COO91_r11: 16S ribosomal RNA [K01977]
* COO91_r14: 16S ribosomal RNA [K01977]
* COO91_r17: 16S ribosomal RNA [K01977]
* COO91_r02: 23S ribosomal RNA [K01980]
* COO91_r05: 23S ribosomal RNA [K01980]
* COO91_r10: 23S ribosomal RNA [K01980]
* COO91_r13: 23S ribosomal RNA [K01980]
* COO91_r16: 23S ribosomal RNA [K01980]
* COO91_r03: 5S ribosomal RNA [K01985]
* COO91_r07: 5S ribosomal RNA [K01985]
* COO91_r09: 5S ribosomal RNA [K01985]
* COO91_r12: 5S ribosomal RNA [K01985]
* COO91_r15: 5S ribosomal RNA [K01985]
* COO91_r18: 5S ribosomal RNA [K01985]
